Organism: Idiomarina zobellii. Proteins placed by automatic annotation (unreviewed entries).

Member: 6-carboxytetrahydropterin synthase (EC 4.1.2.50). Genes: AFK76_07135 (A0A837NFB1)
  7,8-dihydroneopterin 3'-triphosphate + H2O = 6-carboxy-5,6,7,8-tetrahydropterin + triphosphate + acetaldehyde + 2 H(+) [RHEA:27966]
Member: 7-carboxy-7-deazaguanine synthase (EC 4.3.99.3). Genes: queE (AFK76_02640, A0A837NGT7)
  6-carboxy-5,6,7,8-tetrahydropterin + H(+) = 7-carboxy-7-carbaguanine + NH4(+) [RHEA:27974]
Member: 7-cyano-7-deazaguanine synthase (EC 6.3.4.20). Genes: queC (AFK76_02645, A0A837NIA4)
  7-carboxy-7-carbaguanine + NH4(+) + 2 ATP = 7-cyano-7-carbaguanine + 2 AMP + 2 diphosphate + 2 H(+) [RHEA:27982]

Pathway: 7-cyano-7-deazaguanine biosynthesis (purine metabolism) in Idiomarina zobellii.
